Organism: Ptilonorhynchus violaceus. Proteins placed by automatic annotation (unreviewed entries).

Sub-pathway: succinyl-CoA from propanoyl-CoA
Step 1 of 3: propionyl-CoA carboxylase (EC 6.4.1.3). Genes: Pcca (PTIVIO_R11633, A0A7K6BQJ2)
  propanoyl-CoA + hydrogencarbonate + ATP = (S)-methylmalonyl-CoA + ADP + phosphate + H(+) [RHEA:23720]
  butanoyl-CoA + hydrogencarbonate + ATP = (2S)-ethylmalonyl-CoA + ADP + phosphate + H(+) [RHEA:59520]

Pathway: propanoyl-CoA degradation (metabolic intermediate metabolism) in Ptilonorhynchus violaceus.
